Methylamine degradation in Amycolatopsis methanolica 239

Class: One-carbon metabolism. Proteins placed by automatic annotation (unreviewed entries).

Other members. Genes: AMETH_1169 (A0A076MQN4)
